A KEGG organism pathway
Organism: Corynebacterium comes (Prokaryotes > Bacteria > Actinomycetota > Corynebacterium)
Projected from a reference pathway through KEGG orthologs, so not all of it need apply to this organism.

Interactions and regulation (reference wiring, genes placed by orthology):
- Key: -> activation, -| inhibition, => induced expression, =| repressed expression, --- binding, -+- dissociation, ..> indirect effect, -/- lost interaction, ... state change.
- iscS -> sseA1/sseA2/sseA3
- iscS -> moeZ1/moeZ2

Genes:
- iscS (CETAM_05555): Cysteine desulfurase [K04487; EC 2.8.1.7]
- sseA1 (CETAM_03000): Putative thiosulfate sulfurtransferase SseA [K01011; EC 2.8.1.1, 2.8.1.2]
- sseA2 (CETAM_06350): 3-mercaptopyruvate sulfurtransferase [K01011; EC 2.8.1.1, 2.8.1.2]
- sseA3 (CETAM_12020): 3-mercaptopyruvate sulfurtransferase [K01011; EC 2.8.1.1, 2.8.1.2]
- mnmA (CETAM_05570): tRNA-specific 2-thiouridylase MnmA [K00566; EC 2.8.1.13]
- moaE1 (CETAM_01160): Molybdopterin synthase catalytic subunit 1 [K03635; EC 2.8.1.12]
- moaA (CETAM_05415): Cyclic pyranopterin monophosphate synthase [K03639; EC 4.1.99.22]
- moeZ1 (CETAM_01155): putative adenylyltransferase/sulfurtransferase MoeZ [K21147; EC 2.7.7.80, 2.7.7.-, 2.8.1.11, 2.8.1.-]
- moeZ2 (CETAM_08310): putative adenylyltransferase/sulfurtransferase MoeZ [K21147; EC 2.7.7.80, 2.7.7.-, 2.8.1.11, 2.8.1.-]
- moaC2 (CETAM_05405): Cyclic pyranopterin monophosphate synthase accessory protein 2 [K03637; EC 4.6.1.17]
- CETAM_08300: sulfur carrier protein ThiS [K03154]

Name of this pathway: Sulfur relay system - Corynebacterium comes
KEGG pathway ccoe04122
Class: Genetic Information Processing > Folding, sorting and degradation
